One subsystem of EMBL GEMs Amycolatopsis balhimycina FH 1894 DSM 44591, a genome-scale metabolic model of Amycolatopsis balhimycina FH 1894 DSM 44591: 113 reactions and 132 genes.
The model file names no subsystems; reactions are grouped by the subsystem or pathway that their identifiers have in BiGG, VMH, KEGG or MetaCyc, so a group may be only a fragment of its pathway.

1. S-Propane-1,2-diol facilitated transport
   (S)-Propane-1,2-diol [extracellular space] <=> (S)-Propane-1,2-diol [cytosol]
   Genes: WP_020647394.1

2. 2-dehydro-D-gluconate reductase (NADH)
   H+ + Nicotinamide adenine dinucleotide - reduced + 2-Dehydro-D-gluconate => D-Gluconate + Nicotinamide adenine dinucleotide  (cytosol)
   Genes: WP_084641859.1

3. 5-dehydro-D-gluconate reductase, EC 1.1.1.69
   5-Dehydro-D-gluconate + H+ + Nicotinamide adenine dinucleotide phosphate - reduced <=> D-Gluconate + Nicotinamide adenine dinucleotide phosphate  (cytosol)
   Genes: WP_020642649.1 or WP_026468439.1

4. Gluconokinase, EC 2.7.1.12
   ATP + D-Gluconate => 6-Phospho-D-gluconate + ADP + H+  (cytosol)
   Genes: WP_020643660.1

5. 2-dehydro-D-gluconate reductase (NADPH), EC 1.1.1.215
   H+ + Nicotinamide adenine dinucleotide phosphate - reduced + 2-Dehydro-D-gluconate => D-Gluconate + Nicotinamide adenine dinucleotide phosphate  (cytosol)
   Genes: WP_084641859.1

6. 2hh24dd hydratase
   H2O + 2-Hydroxyhepta-2-4-dienedioate => 2,4-Dihydroxyhept-2-enedioate  (cytosol)
   Genes: WP_020641798.1 or WP_020642192.1

7. 2,4-dihydroxyhept-2-ene-1,7-dioic acid aldolase, EC 4.1.2.52
   2,4-Dihydroxyhept-2-enedioate => Pyruvate + Succinic semialdehyde  (cytosol)

8. Methylisocitrate lyase, EC 4.1.3.30
   Methylisocitrate <=> Pyruvate + Succinate  (cytosol)
   Genes: WP_020644096.1

9. 3-hydroxycinnamate hydroxylase, EC 1.14.13.127
   3-hydroxycinnamic acid + H+ + Nicotinamide adenine dinucleotide - reduced + O2 => 2,3-dihydroxicinnamic acid + H2O + Nicotinamide adenine dinucleotide  (cytosol)
   Genes: WP_020646256.1

10. 2,3-dihydroxycinnamate 1,2-dioxygenase, EC 1.13.11.16
   2,3-dihydroxicinnamic acid + O2 => H+ + 2-hydroxy-6-ketononatrienedioate  (cytosol)

11. 2-hydroxy-6-ketononotrienedioate hydrolase, EC 3.7.1.14
   H2O + 2-hydroxy-6-ketononatrienedioate => Fumarate + H+ + 2-Oxopent-4-enoate  (cytosol)
   Genes: WP_020645003.1

12. 2-oxopent-4-enoate hydratase, EC 4.2.1.80
   H2O + 2-Oxopent-4-enoate => 4-Hydroxy-2-oxopentanoate  (cytosol)
   Genes: WP_020641798.1 or WP_020644063.1

13. 4-hydroxy-2-oxopentanoate aldolase, EC 4.1.3.39
   4-Hydroxy-2-oxopentanoate => Acetaldehyde + Pyruvate  (cytosol)
   Genes: WP_020646974.1

14. Aldehyde dehydrogenase (acetaldehyde, NAD), EC 1.2.1.5
   Acetaldehyde + H2O + Nicotinamide adenine dinucleotide => Acetate + 2 H+ + Nicotinamide adenine dinucleotide - reduced  (cytosol)
   Genes: WP_020638682.1 or WP_020642254.1 or WP_020646262.1

15. Aldehyde dehydrogenase (acetaldehyde, NADP), EC 1.2.1.5
   Acetaldehyde + H2O + Nicotinamide adenine dinucleotide phosphate => Acetate + 2 H+ + Nicotinamide adenine dinucleotide phosphate - reduced  (cytosol)
   Genes: WP_020638682.1 or WP_020639854.1

16. 3-(3-hydroxy-phenyl)propionate hydroxylase, EC 1.14.13.127
   3-(3-hydroxy-phenyl)propionate + H+ + Nicotinamide adenine dinucleotide - reduced + O2 => 3-(2,3-Dihydroxyphenyl)propanoate + H2O + Nicotinamide adenine dinucleotide  (cytosol)
   Genes: WP_020646256.1

17. 2,3-dihydroxypheylpropionate 1,2-dioxygenase, EC 1.13.11.16
   3-(2,3-Dihydroxyphenyl)propanoate + O2 => H+ + 2-Hydroxy-6-oxonona-2,4-diene-1,9-dioate  (cytosol)

18. 2-hydroxy-6-ketonona-2,4-dienedioic acid hydrolase, EC 3.7.1.14
   H2O + 2-Hydroxy-6-oxonona-2,4-diene-1,9-dioate => H+ + 2-Oxopent-4-enoate + Succinate  (cytosol)
   Genes: WP_020645003.1

19. Arbutin 6-phosphate glucohydrolase, EC 3.2.1.86
   Arbutin 6-phosphate + H2O => D-Glucose 6-phosphate + Hydroquinone  (cytosol)
   Genes: WP_020639826.1 or WP_020642661.1 or WP_020643655.1 or WP_084642030.1

20. Phosphoglucomutase, EC 5.4.2.5
   D-Glucose 1-phosphate <=> D-Glucose 6-phosphate  (cytosol)
   Genes: WP_051183974.1

21. Alpha,alpha-trehalose-phosphate synthase (UDP-forming), EC 2.4.1.15
   D-Glucose 6-phosphate + UDPglucose => H+ + Alpha,alpha'-Trehalose 6-phosphate + UDP  (cytosol)
   Genes: WP_020641877.1

22. Trehalose-6-phosphate hydrolase, EC 3.2.1.93
   H2O + Alpha,alpha'-Trehalose 6-phosphate => D-Glucose 6-phosphate + D-Glucose  (cytosol)
   Genes: WP_020645074.1

23. Xylose isomerase, EC 5.3.1.5
   D-Glucose <=> D-Fructose  (cytosol)
   Genes: WP_020645594.1

24. Hexokinase (D-fructose:ATP), EC 2.7.1.4
   ATP + D-Fructose => ADP + D-Fructose 6-phosphate + H+  (cytosol)
   Genes: WP_020639230.1 or WP_020641612.1 or WP_084642162.1

25. Mannose-6-phosphate isomerase, EC 5.3.1.8
   D-Mannose 6-phosphate <=> D-Fructose 6-phosphate  (cytosol)
   Genes: WP_020641168.1 or WP_020643141.1 or WP_020644106.1

26. Trehalose-phosphatase, EC 3.1.3.12
   H2O + Alpha,alpha'-Trehalose 6-phosphate => Phosphate + Trehalose  (cytosol)
   Genes: WP_084641642.1

27. Maltose trehalose isomerase, EC 5.4.99.16
   Trehalose <=> Maltose  (cytosol)
   Genes: WP_020645076.1 or WP_026469210.1

28. Amylomaltase (maltotriose), EC 2.4.1.25
   Maltose + Maltotriose => D-Glucose + Maltotetraose  (cytosol)
   Genes: WP_026469209.1

29. Amylomaltase (maltotetraose), EC 2.4.1.25
   Maltose + Maltotetraose => D-Glucose + Maltopentaose  (cytosol)
   Genes: WP_026469209.1

30. Amylomaltase (maltopentaose), EC 2.4.1.25
   Maltose + Maltopentaose => D-Glucose + Maltohexaose  (cytosol)
   Genes: WP_026469209.1

31. Amylomaltase (maltohexaose), EC 2.4.1.25
   Maltose + Maltohexaose => D-Glucose + Maltoheptaose  (cytosol)
   Genes: WP_026469209.1

32. Maltodextrin glucosidase (maltoheptaose), EC 3.2.1.20
   H2O + Maltoheptaose => D-Glucose + Maltohexaose  (cytosol)
   Genes: WP_020647333.1

33. Maltodextrin glucosidase (maltohexaose), EC 3.2.1.20
   H2O + Maltohexaose => D-Glucose + Maltopentaose  (cytosol)
   Genes: WP_020647333.1

34. Maltodextrin glucosidase (maltopentaose), EC 3.2.1.74
   H2O + Maltopentaose => D-Glucose + Maltotetraose  (cytosol)
   Genes: WP_020647333.1

35. Maltodextrin glucosidase (maltotetraose)
   H2O + Maltotetraose => D-Glucose + Maltotriose  (cytosol)
   Genes: WP_020647333.1

36. Maltodextrin glucosidase (maltotriose), EC 3.2.1.20
   H2O + Maltotriose => D-Glucose + Maltose  (cytosol)
   Genes: WP_020647333.1

37. N-acetylmuramate 6-phosphate hydrolase, EC 4.2.1.126
   N-acetylmuramate 6-phosphate + H2O => N-Acetyl-D-glucosamine 6-phosphate + D-Lactate  (cytosol)
   Genes: WP_020642018.1

38. N-acetylglucosamine-6-phosphate deacetylase, EC 3.5.1.25
   N-Acetyl-D-glucosamine 6-phosphate + H2O => Acetate + D-Glucosamine 6-phosphate  (cytosol)
   Genes: WP_020642313.1

39. Glucosamine-6-phosphate deaminase, EC 3.5.99.6
   D-Glucosamine 6-phosphate + H2O => D-Fructose 6-phosphate + Ammonium  (cytosol)
   Genes: WP_020639244.1

40. N-acetylmannosamine 6-phosphate epimerase, EC 5.1.3.9
   N-Acetyl-D-mannosamine 6-phosphate <=> N-Acetyl-D-glucosamine 6-phosphate  (cytosol)

41. Adenosine hydrolase, EC 3.2.2.8
   Adenosine + H2O => Adenine + D-Ribose  (cytosol)
   Genes: WP_020644145.1

42. Ribokinase, EC 2.7.1.15
   ATP + D-Ribose => ADP + H+ + Alpha-D-Ribose 5-phosphate  (cytosol)
   Genes: WP_020642193.1 or WP_020642326.1 or WP_020642505.1 or WP_020643814.1 or WP_020643822.1 or WP_020646868.1

43. Alcohol dehydrogenase (methanol), EC 1.1.1.244
   Methanol + Nicotinamide adenine dinucleotide <=> Formaldehyde + H+ + Nicotinamide adenine dinucleotide - reduced  (cytosol)
   Genes: WP_020642937.1

44. Alcohol dehydrogenase (glycerol), EC 1.1.1.72
   D-Glyceraldehyde + H+ + Nicotinamide adenine dinucleotide - reduced <=> Glycerol + Nicotinamide adenine dinucleotide  (cytosol)
   Genes: WP_020642937.1 or WP_043792410.1

45. Glycerol kinase, EC 2.7.1.30
   ATP + Glycerol => ADP + Glycerol 3-phosphate + H+  (cytosol)
   Genes: WP_020647392.1 or WP_020647395.1

46. Alcohol dehydrogenase (butanol), EC 1.1.1, 1.1.1.-
   Nicotinamide adenine dinucleotide + Butanol <=> Butanal + H+ + Nicotinamide adenine dinucleotide - reduced  (cytosol)
   Genes: WP_020642937.1

47. Aldehyde dehydrogenase (butanal, NAD)
   Butanal + H2O + Nicotinamide adenine dinucleotide => Butyrate (n-C4:0) + 2 H+ + Nicotinamide adenine dinucleotide - reduced  (cytosol)
   Genes: WP_020646262.1

48. Aldehyde dehydrogenase (phenylacetaldehyde, NAD), EC 1.2.1.5
   H2O + Nicotinamide adenine dinucleotide + Phenylacetaldehyde <=> 2 H+ + Nicotinamide adenine dinucleotide - reduced + Phenylacetic acid  (cytosol)
   Genes: WP_020639854.1 or WP_084641866.1

49. Phenylacetate-CoA ligase, EC 6.2.1.30
   ATP + Coenzyme A + Phenylacetic acid => AMP + Phenylacetyl-CoA + Diphosphate  (cytosol)
   Genes: WP_020638519.1 or WP_020644074.1

50. Ring 1,2-phenylacetyl-CoA epoxidase (NADPH)
   H+ + Nicotinamide adenine dinucleotide phosphate - reduced + O2 + Phenylacetyl-CoA => H2O + Nicotinamide adenine dinucleotide phosphate + Ring 1,2-epoxyphenylacetyl-CoA  (cytosol)

51. Ring 1,2-epoxyphenylacetyl-CoA isomerase (oxepin-CoA forming)
   Ring 1,2-epoxyphenylacetyl-CoA <=> 2-oxepin-2(3H)-ylideneacetyl-CoA  (cytosol)
   Genes: WP_020643556.1

52. Oxepin-CoA hydrolase/ 3-oxo-5,6-dehydrosuberyl-CoA semialdehyde dehydrogenase (NADP+)
   2-oxepin-2(3H)-ylideneacetyl-CoA + 2 H2O + Nicotinamide adenine dinucleotide phosphate => 3-oxo-5,6-dehydrosuberyl-CoA + 2 H+ + Nicotinamide adenine dinucleotide phosphate - reduced  (cytosol)
   Genes: WP_020644076.1

53. 3-oxo-5,6-dehydrosuberyl-CoA thiolase, EC 2.3.1.223
   3-oxo-5,6-dehydrosuberyl-CoA + Coenzyme A => 2,3-dehydroadipyl-CoA + Acetyl-CoA  (cytosol)
   Genes: WP_020643556.1 and WP_020644365.1

54. 2,3-dehydroadipyl-CoA hydratase, EC 4.2.1.17
   2,3-dehydroadipyl-CoA + H2O <=> (3S)-3-Hydroxyadipyl-CoA  (cytosol)
   Genes: WP_020639305.1 or WP_020645109.1

55. 3-hydroxyadipyl-CoA dehydrogenase (NAD+), EC 1.1.1.35
   (3S)-3-Hydroxyadipyl-CoA + Nicotinamide adenine dinucleotide <=> H+ + Nicotinamide adenine dinucleotide - reduced + 3-Oxoadipyl-CoA  (cytosol)
   Genes: WP_020642131.1

56. Aldehyde dehydrogenase (propanal, NADP)
   H2O + Nicotinamide adenine dinucleotide phosphate + Propanal => 2 H+ + Nicotinamide adenine dinucleotide phosphate - reduced + Propionate (n-C3:0)  (cytosol)
   Genes: WP_020638682.1

57. Acetate-CoA ligase (ADP-forming), EC 6.2.1.13
   ATP + Coenzyme A + Propionate (n-C3:0) => ADP + Phosphate + Propanoyl-CoA  (cytosol)
   Genes: WP_020642850.1

58. 2-methylcitrate synthase, EC 2.3.3.5
   H2O + Oxaloacetate + Propanoyl-CoA => 2-Methylcitrate + Coenzyme A + H+  (cytosol)

59. Allantoate amidohydrolase, EC 3.5.3.9
   Allantoate + 2 H+ + 2 H2O => CO2 + 2 Ammonium + (-)-Ureidoglycolate  (cytosol)
   Genes: WP_020643750.1

60. N-acetyl-D-mannosamine kinase, EC 2.7.1.60
   N-Acetyl-D-mannosamine + ATP => N-Acetyl-D-mannosamine 6-phosphate + ADP + H+  (cytosol)
   Genes: WP_020644842.1

61. L-arabinose isomerase, EC 5.3.1.4
   L-Arabinose <=> L-Ribulose  (cytosol)
   Genes: WP_020647383.1

62. L-ribulokinase (L-ribulose), EC 2.7.1.16
   ATP + L-Ribulose => ADP + H+ + L-Ribulose 5-phosphate  (cytosol)
   Genes: WP_020647381.1

63. L-ribulose-phosphate 4-epimerase, EC 5.1.3.4
   L-Ribulose 5-phosphate <=> D-Xylulose 5-phosphate  (cytosol)
   Genes: WP_026468116.1

64. Arginine deiminase, EC 3.5.3.6
   L-Arginine + H2O => L-Citrulline + Ammonium  (cytosol)
   Genes: WP_020646491.1 or WP_084641763.1 or WP_084641800.1

65. L-ascorbate 6-phosphate lactonase, EC 3.1.1.-
   L-ascorbate-6-phosphate + H2O => 3-keto-L-gulonate-6-phosphate + H+  (cytosol)
   Genes: WP_020645008.1

66. 3-keto-L-gulonate 6-phosphate decarboxylase, EC 4.1.1.85
   3-keto-L-gulonate-6-phosphate + H+ => CO2 + L-Xylulose 5-phosphate  (cytosol)
   Genes: WP_020638724.1

67. L-xylulose 5-phosphate 3-epimerase, EC 5.1.3.22
   L-Xylulose 5-phosphate => L-Ribulose 5-phosphate  (cytosol)
   Genes: WP_020638725.1

68. 6-phospho-beta-glucosidase
   H2O + 6pgg c => D-Glucose 6-phosphate + D-Glucose  (cytosol)
   Genes: WP_020642661.1 or WP_020643655.1

69. 3,5-cyclic-nucleotide phosphodiesterase
   H2O + Cyclic diguanosine monophosphate => H+ + 5-Phosphoguanylyl(3->5)guanosine  (cytosol)
   Genes: WP_020639014.1 or WP_020639759.1 or WP_020639761.1 or WP_020642963.1 or WP_020643167.1 or WP_020647123.1 or WP_043792223.1 or WP_051183737.1

70. Cytidine hydrolase, EC 3.2.2.8
   Cytidine + H2O => Cytosine + D-Ribose  (cytosol)
   Genes: WP_020644145.1

71. Diacetylchitobiose-6-phosphate hydrolase
   Diacetylchitobiose-6-phosphate + H2O => N-Acetyl-D-glucosamine + N-Acetyl-D-glucosamine 6-phosphate  (cytosol)
   Genes: WP_020643655.1

72. 2-dehydro-3-deoxygluconokinase, EC 2.7.1.45
   2-Dehydro-3-deoxy-D-gluconate + ATP => 2-Dehydro-3-deoxy-D-gluconate 6-phosphate + ADP + H+  (cytosol)
   Genes: WP_084642035.1

73. D(-)-tartrate dehydratase, EC 4.2.1.81
   D-tartrate => H2O + Oxaloacetate  (cytosol)
   Genes: WP_020645044.1

74. L-fucose isomerase, EC 5.3.1.3
   L-Fucose <=> L-fuculose  (cytosol)
   Genes: WP_020640868.1

75. L-fuculokinase, EC 2.7.1.51
   ATP + L-fuculose => ADP + L-Fuculose 1-phosphate + H+  (cytosol)

76. L-fuculose 1-phosphate aldolase, EC 4.1.2.17
   L-Fuculose 1-phosphate <=> Dihydroxyacetone phosphate + L-Lactaldehyde  (cytosol)
   Genes: WP_020641900.1 or WP_026469508.1

77. Rhamnulose-1-phosphate aldolase, EC 4.1.2.19
   L-Rhamnulose 1-phosphate <=> Dihydroxyacetone phosphate + L-Lactaldehyde  (cytosol)

78. Lactaldehyde dehydrogenase, EC 1.2.1.22
   H2O + L-Lactaldehyde + Nicotinamide adenine dinucleotide => 2 H+ + L-Lactate + Nicotinamide adenine dinucleotide - reduced  (cytosol)
   Genes: WP_020646262.1

79. Beta-fructofuranosidase, EC 3.2.1.26
   H2O + Sucrose 6-phosphate => D-Fructose + D-Glucose 6-phosphate  (cytosol)
   Genes: WP_020639416.1

80. Fructose-1-phosphate kinase, EC 2.7.1.56
   ATP + D-Fructose 1-phosphate => ADP + D-Fructose 1,6-bisphosphate + H+  (cytosol)
   Genes: WP_020638012.1

81. A-galactosidase (melibiose), EC 3.2.1.22
   H2O + Melibiose => D-Galactose + D-Glucose  (cytosol)
   Genes: WP_020639250.1 or WP_020639906.1 or WP_020647333.1

82. Galactokinase, EC 2.7.1.6
   ATP + D-Galactose <=> ADP + Alpha-D-Galactose 1-phosphate + H+  (cytosol)
   Genes: WP_026469181.1

83. Hydroxypyruvate isomerase, EC 5.3.1.22
   Hydroxypyruvate <=> 2-Hydroxy-3-oxopropanoate  (cytosol)
   Genes: WP_026469621.1

84. Tartronate semialdehyde reductase, EC 1.1.1.60
   2-Hydroxy-3-oxopropanoate + H+ + Nicotinamide adenine dinucleotide - reduced <=> (R)-Glycerate + Nicotinamide adenine dinucleotide  (cytosol)
   Genes: WP_020647525.1

85. Hydroxypyruvate reductase (NADH), EC 1.1.1.81
   H+ + Hydroxypyruvate + Nicotinamide adenine dinucleotide - reduced => (R)-Glycerate + Nicotinamide adenine dinucleotide  (cytosol)
   Genes: WP_020644359.1 or WP_020645198.1 or WP_084641859.1

86. Hydroxypyruvate reductase (NADPH), EC 1.1.1.81
   H+ + Hydroxypyruvate + Nicotinamide adenine dinucleotide phosphate - reduced => (R)-Glycerate + Nicotinamide adenine dinucleotide phosphate  (cytosol)
   Genes: WP_084641859.1

87. Ketoinositol reductase
   Myo-Inositol + Nicotinamide adenine dinucleotide phosphate <=> H+ + Nicotinamide adenine dinucleotide phosphate - reduced + 2-Inosose  (cytosol)
   Genes: WP_020639226.1 or WP_020640098.1

88. B-galactosidase, EC 3.2.1.23
   H2O + Lactose => D-Galactose + D-Glucose  (cytosol)
   Genes: WP_020639696.1 or WP_020639850.1 or WP_020639970.1 or WP_020639977.1 or WP_026468038.1 or WP_084642049.1

89. B-galactosidase, EC 3.2.1.23
   H2O + Lactose => D-Galactose + D-Glucose  (periplasm)
   Genes: WP_020639360.1 or WP_026468038.1

90. Malate decarboxylating oxidoreductase (decarboxylating), EC 1.1.1.83
   D-Malate + Nicotinamide adenine dinucleotide => CO2 + Nicotinamide adenine dinucleotide - reduced + Pyruvate  (cytosol)
   Genes: WP_020641052.1

91. Methylmalonyl-CoA mutase
   Succinyl-CoA => (S)-Methylmalonyl-CoA  (cytosol)
   Genes: WP_084641570.1

92. Methylmalonyl-CoA epimerase, EC 5.1.99.1
   (R)-Methylmalonyl-CoA <=> (S)-Methylmalonyl-CoA  (cytosol)
   Genes: WP_020644961.1 or WP_026469064.1

93. Methylmalonyl-CoA mutase, EC 5.4.99.2
   Succinyl-CoA => (R)-Methylmalonyl-CoA  (cytosol)
   Genes: WP_020642386.1 or WP_084641570.1 or (WP_020643428.1 and WP_020643429.1)

94. Phosphoglycolate phosphatase, EC 3.1.3.18
   2-Phosphoglycolate + H2O => Glycolate + Phosphate  (cytosol)
   Genes: WP_020640882.1 or WP_020641671.1 or WP_020643144.1 or WP_020644215.1 or WP_084641852.1

95. Glycolate oxidase
   Glycolate + Ubiquinone-8 => Glyoxylate + Ubiquinol-8  (cytosol)
   Genes: WP_084641714.1

96. Glycolate oxidase
   Glycolate + Menaquinone 8 => Glyoxylate + Menaquinol 8  (cytosol)
   Genes: WP_084641714.1

97. Glycolate oxidase
   2-Demethylmenaquinone 8 + Glycolate => 2-Demethylmenaquinol 8 + Glyoxylate  (cytosol)
   Genes: WP_084641714.1

98. Phosphomannomutase, EC 5.4.2.8
   D-Mannose 1-phosphate <=> D-Mannose 6-phosphate  (cytosol)
   Genes: WP_020643243.1 or WP_026468545.1 or WP_026468938.1

99. Mannose 6-phosphate phosphatase
   H2O + D-Mannose 6-phosphate => D-Mannose + Phosphate  (cytosol)
   Genes: WP_020640257.1

100. Hexokinase (D-mannose:ATP), EC 2.7.1.7
   ATP + D-Mannose => ADP + H+ + D-Mannose 6-phosphate  (cytosol)
   Genes: WP_020639230.1

101. Phosphopentomutase 2 (deoxyribose), EC 5.4.2.7
   2-Deoxy-D-ribose 1-phosphate <=> 2-Deoxy-D-ribose 5-phosphate  (cytosol)

102. Deoxyribose-phosphate aldolase, EC 4.1.2.4
   2-Deoxy-D-ribose 5-phosphate => Acetaldehyde + Glyceraldehyde 3-phosphate  (cytosol)
   Genes: WP_026468934.1

103. L-rhamnose isomerase, EC 5.3.1.14
   L-Rhamnose <=> L-Rhamnulose  (cytosol)
   Genes: WP_020647492.1

104. Rhamnulokinase, EC 2.7.1.5
   ATP + L-Rhamnulose => ADP + H+ + L-Rhamnulose 1-phosphate  (cytosol)
   Genes: WP_026469610.1

105. Sucrose hydrolyzing enzyme, EC 3.2.1.48
   H2O + Sucrose => D-Fructose + D-Glucose  (cytosol)
   Genes: WP_020639416.1 or WP_020646281.1

106. Taurine dioxygenase, EC 1.14.11.17
   2-Oxoglutarate + O2 + Taurine => Aminoacetaldehyde + CO2 + H+ + Sulfite + Succinate  (cytosol)
   Genes: WP_026468713.1

107. UDPglucose 4-epimerase, EC 5.1.3.2
   UDPglucose <=> UDPgalactose  (cytosol)
   Genes: WP_020639570.1 or WP_020642772.1 or WP_020643052.1 or WP_020643152.1 or WP_020644895.1 or WP_084641614.1 or WP_084642025.1

108. Uridine hydrolase, EC 3.2.2.3
   H2O + Uridine => D-Ribose + Uracil  (cytosol)
   Genes: WP_020644145.1

109. 3-methyl-2-oxopentanoate dehydrogenase (ferredoxin)
   (S)-3-Methyl-2-oxopentanoate + Coenzyme A + Ferredoxin (oxidized form 4:2) <=> CO2 + H+ + 2-Methylbutanoyl-CoA + Ferredoxin (reduced form 4:2)  (cytosol)

110. Xylose isomerase, EC 5.3.1.5
   D-Xylose <=> D-Xylulose  (cytosol)
   Genes: WP_020645594.1

111. Xylulokinase, EC 2.7.1.17
   ATP + D-Xylulose => ADP + H+ + D-Xylulose 5-phosphate  (cytosol)
   Genes: WP_020643253.1

112. Formyl-CoA Transferase, EC 2.8.3.16
   Formyl-CoA + Oxalate <=> Formate + Oxalyl-CoA  (cytosol)
   Genes: WP_020647514.1

113. Oxalyl-CoA decarboxylase, EC 4.1.1.8
   H+ + Oxalyl-CoA => CO2 + Formyl-CoA  (cytosol)

Genes: WP_020647394.1, WP_084641859.1, WP_020641798.1, WP_020642192.1, WP_020646256.1, WP_020642649.1, WP_026468439.1, WP_020639826.1, WP_020642661.1, WP_020643655.1, WP_084642030.1, WP_020642850.1, WP_020642018.1, WP_020644145.1, WP_020642313.1, WP_020642937.1, WP_043792410.1, WP_020639854.1, WP_084641866.1, WP_020638682.1, WP_020642254.1, WP_020646262.1, WP_020643750.1, WP_026469209.1, WP_020644842.1, WP_020647383.1, WP_020646491.1, WP_084641763.1, WP_084641800.1, WP_020645008.1, WP_020639014.1, WP_020639759.1, WP_020639761.1, WP_020642963.1, WP_020643167.1, WP_020647123.1, WP_043792223.1, WP_051183737.1, WP_084642035.1, WP_020639305.1, WP_020645109.1, WP_026468934.1, WP_020645044.1, WP_020640868.1, WP_020641900.1, WP_026469508.1, WP_020639416.1, WP_020647514.1, WP_020638012.1, WP_020639244.1, WP_026469181.1, WP_020639250.1, WP_020639906.1, WP_020647333.1, WP_084641714.1, WP_020647392.1, WP_020647395.1, WP_020643660.1, WP_020642131.1, WP_020639230.1, WP_020641612.1, WP_084642162.1, WP_020645003.1, WP_020646974.1, WP_026469621.1, WP_020644359.1, WP_020645198.1, WP_020639226.1, WP_020640098.1, WP_020638724.1, WP_020639696.1, WP_020639850.1, WP_020639970.1, WP_020639977.1, WP_026468038.1, WP_084642049.1, WP_020639360.1, WP_020641052.1, WP_020641168.1, WP_020643141.1, WP_020644106.1, WP_020644096.1, WP_020644961.1, WP_026469064.1, WP_084641570.1, WP_020642386.1, WP_020643428.1, WP_020643429.1, WP_020640257.1, WP_020645076.1, WP_026469210.1, WP_020644063.1, WP_020644076.1, WP_020643556.1, WP_020644365.1, WP_020638519.1, WP_020644074.1, WP_020640882.1, WP_020641671.1, WP_020643144.1, WP_020644215.1, WP_084641852.1, WP_051183974.1, WP_020643243.1, WP_026468545.1, WP_026468938.1, WP_020642193.1, WP_020642326.1, WP_020642505.1, WP_020643814.1, WP_020643822.1, WP_020646868.1, WP_020647381.1, WP_026468116.1, WP_020647492.1, WP_026469610.1, WP_020646281.1, WP_026468713.1, WP_020645074.1, WP_084641642.1, WP_020641877.1, WP_020647525.1, WP_020639570.1, WP_020642772.1, WP_020643052.1, WP_020643152.1, WP_020644895.1, WP_084641614.1, WP_084642025.1, WP_020638725.1, WP_020645594.1, WP_020643253.1

Subsystem: Alternate Carbon Metabolism